MapMan bin: Protein biosynthesis > ribosome biogenesis > small ribosomal subunit (SSU) > SSU processome > pre-40S ribosomal subunit nuclear assembly > assembly factor (FAP7)
Species: Avicennia marina
Database: MapMan bin assignment (PLAZA 5.0)
Identifier: 17.1.3.2.1.15
Parent bin: Protein biosynthesis > ribosome biogenesis > small ribosomal subunit (SSU) > SSU processome > pre-40S ribosomal subunit nuclear assembly

Genes assigned to this bin (1):
- MSTRG.21143
